L-valine biosynthesis in Bordetella genomosp. 7

Class: Amino-acid biosynthesis. Proteins placed by automatic annotation (unreviewed entries).

Sub-pathway: L-valine from pyruvate
Step 1 of 4: acetolactate synthase (EC 2.2.1.6). Genes: CAL19_18805 (A0A261QV96), CAL19_03980 (A0A261RHZ3), CAL19_03975 (A0A261RIN7)
  2 pyruvate + H(+) = (2S)-2-acetolactate + CO2 [RHEA:25249]
Step 2 of 4: ketol-acid reductoisomerase (NADP(+)) (EC 1.1.1.86); ketol-acid reductoisomerase [NAD(P)(+)] (EC 1.1.1.383). Genes: ilvC (CAL19_03985, A0A261RI20)
  (2R)-2,3-dihydroxy-3-methylbutanoate + NADP(+) = (2S)-2-acetolactate + NADPH + H(+) [RHEA:22068]
  (2R,3R)-2,3-dihydroxy-3-methylpentanoate + NADP(+) = (S)-2-ethyl-2-hydroxy-3-oxobutanoate + NADPH + H(+) [RHEA:13493]
Step 3 of 4: dihydroxy-acid dehydratase (EC 4.2.1.9). Genes: ilvD (CAL19_16710, A0A261QVB6), ilvD (CAL19_02245, A0A261RR76)
  (2R,3R)-2,3-dihydroxy-3-methylpentanoate = (S)-3-methyl-2-oxopentanoate + H2O [RHEA:27694]
  (2R)-2,3-dihydroxy-3-methylbutanoate = 3-methyl-2-oxobutanoate + H2O [RHEA:24809]
Step 4 of 4: branched-chain-amino-acid transaminase (EC 2.6.1.42). Genes: CAL19_04585 (A0A261RIL9)
  L-leucine + 2-oxoglutarate = 4-methyl-2-oxopentanoate + L-glutamate [RHEA:18321]
  L-valine + 2-oxoglutarate = 3-methyl-2-oxobutanoate + L-glutamate [RHEA:24813]
  L-isoleucine + 2-oxoglutarate = (S)-3-methyl-2-oxopentanoate + L-glutamate [RHEA:24801]
Step 4 of 4: branched-chain-amino-acid transaminase (EC 2.6.1.42). Genes: ilvE (CAL19_03500, A0A261RIG3)
  L-valine + 2-oxoglutarate = 3-methyl-2-oxobutanoate + L-glutamate [RHEA:24813]
  L-leucine + 2-oxoglutarate = 4-methyl-2-oxopentanoate + L-glutamate [RHEA:18321]
  L-isoleucine + 2-oxoglutarate = (S)-3-methyl-2-oxopentanoate + L-glutamate [RHEA:24801]
